Galactosylcyclitol biosynthesis

Organism: Capsella rubella
Source: Plant Reactome R-CRU-1119341; GO: carbohydrate derivative biosynthetic process (GO:1901137)

Inferred computationally, by protein orthology, from the curated rice pathway; names of forms and residue numbers follow that pathway's proteins.

Parent pathway: Secondary metabolism

Steps (the source gives no order):

Step 1: D-ononitol+galactinol->D-galactosylononitol+myo-inositol
Equation: D-ononitol + galactinol → D-galactosylononitol + myo-inositol
Location: cytosol
Where:
  galactinol = alpha-D-galactosyl-(1->3)-1D-myo-inositol

Step 2: D-pinitol+galactinol->galactopinitol A+myo-inositol
Equation: D-pinitol + galactinol → galactopinitol A + myo-inositol
Location: cytosol
Catalysed by: galactosyltransferase family, hexosyltransferase activity (EC 2.4.1)
Where:
  galactosyltransferase family = any of Homologues of galactosyltransferase family protein (LOC_OS06G07905.1), Carubv10023330m, Homologues of galactosyltransferase family protein (LOC_OS12G41956.1)
  Homologues of galactosyltransferase family protein (LOC_OS06G07905.1) = any of Carubv10023545m, Carubv10005570m
  Homologues of galactosyltransferase family protein (LOC_OS12G41956.1) = any of Carubv10019922m, Carubv10026017m, Carubv10008510m

Participating genes (6): Carubv10005570m, Carubv10008510m, Carubv10019922m, Carubv10023330m, Carubv10023545m, Carubv10026017m